# ATP-dependent chromatin remodeling - Antrostomus carolinensis (chuck-will's-widow)
KEGG pathway acar03082
Organism: Antrostomus carolinensis (chuck-will's-widow) (Eukaryotes > Animals > Birds > other Neoaves)
Projected from a reference pathway through KEGG orthologs, so not all of it need apply to this organism.
Only part of this genome's gene assignments is listed here.
Class: Genetic Information Processing > Chromosome

[Genes]
* POLE3 (104524826): DNA polymerase epsilon subunit 3 [K02326; EC 2.7.7.7]
* RUVBL1 (104524361): ruvB-like 1 [K04499; EC 5.6.2.4]
* UCHL5 (104528776): ubiquitin carboxyl-terminal hydrolase L5 [K05610; EC 3.4.19.12]
* 104520128: actin, cytoplasmic type 5 isoform X1 [K05692]
* 104523511: actin, cytoplasmic 1 isoform X1 [K05692]
* HDAC1 (104518861): histone deacetylase 1 [K06067; EC 3.5.1.98]
* 104528611: histone deacetylase 2 [K06067; EC 3.5.1.98]
* 104522270: LOW QUALITY PROTEIN: transformation\/transcription domain-associated protein-like [K08874]
* 104527919: transcriptional repressor protein YY1 [K09201]
* RBBP4 (104528357): histone-binding protein RBBP4 [K10752]
* 104518750: histone H2A.J [K11251]
* 104519391: LOW QUALITY PROTEIN: histone H2A.Z [K11251]
* 104527309: LOW QUALITY PROTEIN: histone H2A.J [K11251]
* 104527795: histone H2A-beta, sperm [K11251]
* 104527796: late histone H2A.L3 [K11251]
* 104528486: LOW QUALITY PROTEIN: histone H2A.Y-like [K11251]
* MACROH2A1 (104531909): core histone macro-H2A.1 [K11251]
* MACROH2A2 (104532705): LOW QUALITY PROTEIN: core histone macro-H2A.2 [K11251]
* ING3 (104526340): inhibitor of growth protein 3 [K11319]
* EP400 (104522561): E1A-binding protein p400 [K11320; EC 5.6.2.-]
* BRD8 (104531804): bromodomain-containing protein 8 [K11321]
* EPC1 (104518448): enhancer of polycomb homolog 1 isoform X2 [K11322]
* EPC2 (104528262): enhancer of polycomb homolog 2 [K11322]
* DMAP1 (104525112): DNA methyltransferase 1-associated protein 1 [K11324]
* MORF4L1 (104522272): mortality factor 4-like protein 1 [K11339]
* ACTL6A (104532833): actin-like protein 6A [K11340]
* YEATS4 (104518790): YEATS domain-containing protein 4 [K11341]
* MRGBP (104517866): MRG\/MORF4L-binding protein [K11343]
* MEAF6 (104524420): LOW QUALITY PROTEIN: chromatin modification-related protein MEAF6 [K11344]
* MBD3 (104522288): methyl-CpG-binding domain protein 3 [K11591]
* CHD4 (104521933): LOW QUALITY PROTEIN: chromodomain-helicase-DNA-binding protein 4 [K11643; EC 5.6.2.-]
* 104520302: LOW QUALITY PROTEIN: probable global transcription activator SNF2L2 [K11647; EC 5.6.2.-]
* SMARCB1 (104523341): SWI\/SNF-related matrix-associated actin-dependent regulator of chromatin subfamily B member 1 [K11648]
* SMARCD3 (104525289): SWI\/SNF-related matrix-associated actin-dependent regulator of chromatin subfamily D member 3 [K11650]
* SMARCD1 (104532745): SWI\/SNF-related matrix-associated actin-dependent regulator of chromatin subfamily D member 1 [K11650]
* 104533090: LOW QUALITY PROTEIN: SWI\/SNF-related matrix-associated actin-dependent regulator of chromatin subfamily D member 2-like [K11650]
* SMARCE1 (104525180): SWI\/SNF-related matrix-associated actin-dependent regulator of chromatin subfamily E member 1 [K11651]
* ARID1A (104525887): AT-rich interactive domain-containing protein 1A [K11653]
* 104532409: SWI\/SNF-related matrix-associated actin-dependent regulator of chromatin subfamily A member 5 [K11654; EC 5.6.2.-]
* BAZ1A (104518161): bromodomain adjacent to zinc finger domain protein 1A [K11655]
* CHRAC1 (104519731): chromatin accessibility complex protein 1 [K11656]
* BAZ1B (104526010): tyrosine-protein kinase BAZ1B [K11658]
* 104520872: histone-binding protein RBBP7 [K11659]
* MTA1 (104520535): metastasis-associated protein MTA1 [K11660]
* MTA3 (104527133): metastasis-associated protein MTA3 [K11660]
* 104527402: actin-related protein 6-like [K11662]
* 104527360: chromatin-remodeling ATPase INO80 [K11665; EC 5.6.2.-]
* INO80C (104521890): INO80 complex subunit C [K11667]
* INO80D (104528037): INO80 complex subunit D [K11668]
* NFRKB (104517586): nuclear factor related to kappa-B-binding protein [K11671]
* ACTR5 (104521502): actin-related protein 5 [K11672]
* ACTR8 (104528781): actin-related protein 8 [K11673]
* BRD7 (104532960): bromodomain-containing protein 7 [K11723]
* SMARCA1 (104518409): probable global transcription activator SNF2L1 [K11727; EC 5.6.2.-]
* 104522307: LOW QUALITY PROTEIN: nucleosome-remodeling factor subunit BPTF [K11728]
* 104531061: LOW QUALITY PROTEIN: protein polybromo-1 [K11757]
* ARID2 (104528102): LOW QUALITY PROTEIN: AT-rich interactive domain-containing protein 2 [K11765]
* DPF2 (104521465): zinc finger protein ubi-d4 [K13196]
* SS18L1 (104530203): calcium-responsive transactivator [K15623]
* SS18 (104530666): protein SSXT isoform X1 [K15623]
* BRD9 (104518373): bromodomain-containing protein 9 [K22184]
* PHF10 (104518856): LOW QUALITY PROTEIN: PHD finger protein 10 [K22197]
* GATAD2A (104525610): transcriptional repressor p66-alpha isoform X1 [K23194]
* GATAD2B (104531989): transcriptional repressor p66-beta [K23194]
* PHF6 (104530324): PHD finger protein 6 isoform X1 [K23310]
* BCL7B (104519490): B-cell CLL\/lymphoma 7 protein family member B [K25605]
* BCL7A (104526793): B-cell CLL\/lymphoma 7 protein family member A [K25605]
* BICRAL (104529258): LOW QUALITY PROTEIN: BRD4-interacting chromatin-remodeling complex-associated protein-like [K25613]
* CECR2 (104523006): LOW QUALITY PROTEIN: cat eye syndrome critical region protein 2 homolog [K25830]
* CDK2AP1 (104523527): cyclin-dependent kinase 2-associated protein 1 [K26454]
